Polyketide sugar unit biosynthesis - Lactococcus lactis subsp. lactis NCDO 2118
KEGG pathway llx00523
Organism: Lactococcus lactis subsp. lactis NCDO 2118 (Prokaryotes > Bacteria > Bacilli > Lactococcus)
Projected from a reference pathway through KEGG orthologs, so not all of it need apply to this organism.
Class: Metabolism > Metabolism of terpenoids and polyketides

[dTDP-L-Rha biosynthesis, Glc-1P => dTDP-L-Rha (module M00793, complete in this genome)]
1) D-Glucose 1-phosphate => dTDP-glucose. dTTP + D-Glucose 1-phosphate <=> Diphosphate + dTDP-glucose (R02328, EC 2.7.7.24). Catalysed by glucose-1-phosphate thymidylyltransferase: rmlA (NCDO2118_0188).
2) dTDP-glucose => dTDP-4-oxo-6-deoxy-D-glucose. dTDP-glucose <=> dTDP-4-oxo-6-deoxy-D-glucose + H2O (R06513, EC 4.2.1.46). Catalysed by dTDP-glucose 4,6-dehydratase: rmlB (NCDO2118_0192).
3) dTDP-4-oxo-6-deoxy-D-glucose <=> dTDP-4-dehydro-beta-L-rhamnose (R06514, EC 5.1.3.13). Catalysed by dTDP-4-dehydrorhamnose 3,5-epimerase: rmlC (NCDO2118_0190).
4) dTDP-4-dehydro-beta-L-rhamnose => dTDP-L-rhamnose. dTDP-L-rhamnose + NADP+ <=> dTDP-4-dehydro-beta-L-rhamnose + NADPH + H+ (R02777, EC 1.1.1.133). Catalysed by dTDP-4-dehydrorhamnose reductase: rmlD (NCDO2118_0193).

[Compounds on the reference map, across all species]
D-Glucose 1-phosphate; dTDP-4-dehydro-beta-L-rhamnose; dTDP-glucose; dTDP-6-deoxy-beta-L-talose; dTDP-L-rhamnose; dTDP-4-amino-4,6-dideoxy-D-glucose; dTDP-D-glucuronate; dTDP-3,4-dioxo-2,6-dideoxy-D-glucose; dTDP-D-fucose; dTDP-4-dimethylamino-4,6-dideoxy-5-C-methyl-D-allose; dTDP-4-oxo-5-C-methyl-L-rhamnose; dTDP-4-amino-4,6-dideoxy-5-C-methyl-D-allose; dTDP-4-oxo-6-deoxy-D-glucose; dTDP-3-oxo-6-deoxy-D-glucose; dTDP-3-oxo-4,6-dideoxy-D-glucose; dTDP-3-amino-3,4,6-trideoxy-D-glucose; dTDP-D-desosamine; dTDP-6-deoxy-D-allose; dTDP-3-methyl-4-oxo-2,6-dideoxy-L-allose; dTDP-L-mycarose; Maltol; dTDP-L-megosamine; dTDP-L-olivose; dTDP-L-oleandrose; dTDP-4-oxo-2,6-dideoxy-D-glucose; dTDP-3-amino-3,6-dideoxy-D-glucose; dTDP-4-oxo-6-deoxy-D-allose; dTDP-4-oxo-2,6-dideoxy-L-mannose; dTDP-4-oxo-2,6-dideoxy-D-allose; dTDP-D-mycaminose; dTDP-3-amino-2,3,6-trideoxy-4-keto-D-glucose; dTDP-5-dimethyl-L-lyxose; dTDP-3-oxo-2,6-dideoxy-D-glucose; dTDP-2,6-dideoxy-D-kanosamine; dTDP-D-angolosamine; dTDP-4-oxo-2,3,6-trideoxy-D-glucose; dTDP-4-amino-2,3,4,6-tetradeoxy-D-glucose; dTDP-D-forosamine; dTDP-3-methyl-4-oxo-2,6-dideoxy-D-glucose; dTDP-3-amino-3,6-dideoxy-alpha-D-galactopyranose; dTDP-3-dimethylamino-3,6-dideoxy-alpha-D-galactopyranose; dTDP-3-dehydro-6-deoxy-alpha-D-galactopyranose; dTDP-3-acetamido-3,6-dideoxy-alpha-D-galactopyranose; dTDP-alpha-D-fucofuranose; dTDP-3-O-methyl-4-oxo-2,6-dideoxy-L-mannose; dTDP-3-N,N-dimethylamino-2,3,6-trideoxy-4-keto-D-glucose; dTDP-3-N,N-dimethylamino-4-oxo-2,3,6-trideoxy-L-allose; dTDP-4-hydroxyamino-4,6-dideoxy-alpha-D-glucose; dTDP-4-deoxy-4-thio-alpha-D-digitoxose; dTDP-3-O-methyl-beta-L-rhamnose; dTDP-4-oxo-alpha-D-xylose; dTDP-4-oxo-2-deoxy-alpha-D-pentos-2-ene; dTDP-4-oxo-2-deoxy-beta-L-xylose; dTDP-4-amino-2,4-dideoxy-beta-L-xylose; dTDP-4-methylamino-2,4-dideoxy-beta-L-xylose; dTDP-4-ethylamino-3-O-methyl-2,4-dideoxy-L-threo-pentopyranose; dTDP-3-methyl-4-oxo-alpha-D-ribopyranose; dTDP-madurosamine

[Modules complete in this genome]
* dTDP-L-Rha biosynthesis, Glc-1P => dTDP-L-Rha (M00793)

[Related pathways]
* Novobiocin biosynthesis; Amino sugar and nucleotide sugar metabolism; Streptomycin biosynthesis
